A KEGG organism pathway
Organism: Mirounga angustirostris (Northern elephant seal) (Eukaryotes > Animals > Mammals > Carnivora)
Genes are placed on KEGG's reference pathway by orthology. The organism may not use every step.
Only part of this genome's gene assignments is listed here.

[Reaction sequence 1]
(1) Oxaloacetate + Acetyl-CoA <=> Citrate. Citrate + CoA <=> Acetyl-CoA + H2O + Oxaloacetate (R00351, EC 2.3.3.1). Catalysed by citrate synthase: CS (123843631).
(2) Citrate <=> Isocitrate. Citrate <=> cis-Aconitate + H2O (R01325, EC 4.2.1.3). Catalysed by aconitate hydratase: ACO2 (123843205), ACO1 (123850285). Then: Isocitrate <=> cis-Aconitate + H2O (R01900, EC 4.2.1.3). Catalysed by aconitate hydratase: ACO2, ACO1. Alternatively: Citrate <=> Isocitrate (R01324, EC 4.2.1.3). Catalysed by aconitate hydratase: ACO2, ACO1.
(3) Isocitrate => 2-Oxoglutarate. Isocitrate + NADP+ <=> Oxalosuccinate + NADPH + H+ (R01899, EC 1.1.1.42). Catalysed by isocitrate dehydrogenase: IDH1 (123838905), IDH2 (123841990). Then: Oxalosuccinate <=> 2-Oxoglutarate + CO2 (R00268, EC 1.1.1.42). Catalysed by isocitrate dehydrogenase: IDH1, IDH2. Alternatively: Isocitrate + NADP+ <=> 2-Oxoglutarate + CO2 + NADPH + H+ (R00267, EC 1.1.1.42). Catalysed by isocitrate dehydrogenase: IDH1, IDH2. Alternatively: Isocitrate + NAD+ <=> 2-Oxoglutarate + CO2 + NADH + H+ (R00709, EC 1.1.1.41). Catalysed by isocitrate dehydrogenase (NAD+): IDH3G (123850792), IDH3B (123851629), IDH3A (123860812).

[Reaction sequence 2]
(1) Pyruvate + Thiamin diphosphate => 2-(alpha-Hydroxyethyl)thiamine diphosphate. Pyruvate + Thiamin diphosphate <=> 2-(alpha-Hydroxyethyl)thiamine diphosphate + CO2 (R00014, EC 1.2.4.1). Catalysed by pyruvate dehydrogenase E1 component subunit alpha: PDHA1 (123844794), PDHA2 (123847582); pyruvate dehydrogenase E1 component subunit beta: PDHB (123833678).
(2) 2-(alpha-Hydroxyethyl)thiamine diphosphate + Enzyme N6-(lipoyl)lysine <=> [Dihydrolipoyllysine-residue acetyltransferase] S-acetyldihydrolipoyllysine + Thiamin diphosphate (R03270, EC 1.2.4.1). Catalysed by pyruvate dehydrogenase E1 component subunit alpha: PDHA1, PDHA2; pyruvate dehydrogenase E1 component subunit beta: PDHB.
(3) [Dihydrolipoyllysine-residue acetyltransferase] S-acetyldihydrolipoyllysine <=> Acetyl-CoA + Enzyme N6-(dihydrolipoyl)lysine. Acetyl-CoA + Enzyme N6-(dihydrolipoyl)lysine <=> CoA + [Dihydrolipoyllysine-residue acetyltransferase] S-acetyldihydrolipoyllysine (R02569, EC 2.3.1.12). Catalysed by pyruvate dehydrogenase E2 component (dihydrolipoyllysine-residue acetyltransferase): DLAT (123857805).
* Alternative to steps 1-3: Pyruvate => Acetyl-CoA. Pyruvate + CoA + NAD+ <=> Acetyl-CoA + CO2 + NADH + H+ (R00209, EC 1.2.1.104). Catalysed by pyruvate dehydrogenase E1 component subunit alpha: PDHA1, PDHA2; pyruvate dehydrogenase E1 component subunit beta: PDHB; dihydrolipoyl dehydrogenase: DLD (123835706); pyruvate dehydrogenase E2 component (dihydrolipoyllysine-residue acetyltransferase): DLAT.
(4) Enzyme N6-(dihydrolipoyl)lysine <=> Enzyme N6-(lipoyl)lysine. Enzyme N6-(dihydrolipoyl)lysine + NAD+ <=> Enzyme N6-(lipoyl)lysine + NADH + H+ (R07618, EC 1.8.1.4). Catalysed by dihydrolipoyl dehydrogenase: DLD.

[Reaction sequence 3 (genes listed for only part of it)]
(1) Acetyl-CoA + Oxaloacetate <=> Citrate. Reaction R00351 (CS), as in step 1 of reaction sequence 1.
(2) Citrate <=> Isocitrate. Reaction R01325 (ACO2, ACO1), as in step 2 of reaction sequence 1. Then: Reaction R01900 (ACO2, ACO1), as in step 2 of reaction sequence 1. Alternatively: Reaction R01324 (ACO2, ACO1), as in step 2 of reaction sequence 1.
(3) Isocitrate => 2-Oxoglutarate. Reaction R01899 (IDH1, IDH2), as in step 3 of reaction sequence 1. Then: Reaction R00268 (IDH1, IDH2), as in step 3 of reaction sequence 1. Alternatively: Reaction R00267 (IDH1, IDH2), as in step 3 of reaction sequence 1. Alternatively: Reaction R00709 (IDH3G, IDH3B, IDH3A), as in step 3 of reaction sequence 1.
(4) 2-Oxoglutarate + Enzyme N6-(lipoyl)lysine => [Dihydrolipoyllysine-residue succinyltransferase] S-succinyldihydrolipoyllysine. 2-Oxoglutarate + Thiamin diphosphate <=> 3-Carboxy-1-hydroxypropyl-ThPP + CO2 (R00621, EC 1.2.4.2). Catalysed by 2-oxoglutarate dehydrogenase E1 component: OGDH (123835766), OGDHL (123845510). Then: 3-Carboxy-1-hydroxypropyl-ThPP + Enzyme N6-(lipoyl)lysine <=> [Dihydrolipoyllysine-residue succinyltransferase] S-succinyldihydrolipoyllysine + Thiamin diphosphate (R03316, EC 1.2.4.2). Catalysed by 2-oxoglutarate dehydrogenase E1 component: OGDH, OGDHL. Alternatively: 2-Oxoglutarate + Enzyme N6-(lipoyl)lysine <=> [Dihydrolipoyllysine-residue succinyltransferase] S-succinyldihydrolipoyllysine + CO2 (R01700, EC 1.2.4.2). Catalysed by 2-oxoglutarate dehydrogenase E1 component: OGDH, OGDHL.
(5) [Dihydrolipoyllysine-residue succinyltransferase] S-succinyldihydrolipoyllysine <=> Succinyl-CoA + Enzyme N6-(dihydrolipoyl)lysine. Succinyl-CoA + Enzyme N6-(dihydrolipoyl)lysine <=> CoA + [Dihydrolipoyllysine-residue succinyltransferase] S-succinyldihydrolipoyllysine (R02570, EC 2.3.1.61). Catalysed by 2-oxoglutarate dehydrogenase E2 component (dihydrolipoamide succinyltransferase): DLST (123861789).
(6) Enzyme N6-(dihydrolipoyl)lysine <=> Enzyme N6-(lipoyl)lysine. Reaction R07618 (DLD), as in step 4 of reaction sequence 2.
(7) Succinyl-CoA <=> Succinate. GTP + Succinate + CoA <=> GDP + Orthophosphate + Succinyl-CoA (R00432, EC 6.2.1.4). Catalysed by succinyl-CoA synthetase alpha subunit: SUCLG1 (123851125); succinyl-CoA synthetase beta subunit: SUCLG2 (123833648), SUCLA2 (123839726). Alternatively: ITP + Succinate + CoA <=> IDP + Orthophosphate + Succinyl-CoA (R00727, EC 6.2.1.4). Catalysed by succinyl-CoA synthetase alpha subunit: SUCLG1; succinyl-CoA synthetase beta subunit: SUCLG2, SUCLA2.
(8) Succinate <=> Fumarate. Quinone + Succinate <=> Hydroquinone + Fumarate (R02164, EC 1.3.5.1). Catalysed by succinate dehydrogenase (ubiquinone) iron-sulfur subunit: SDHB (123860026); succinate dehydrogenase (ubiquinone) cytochrome b560 subunit: 123834777, SDHC (123845881); succinate dehydrogenase (ubiquinone) membrane anchor subunit: SDHD (123857810).
(9) Fumarate <=> (S)-Malate. Reaction R01082.
(10) (S)-Malate <=> Oxaloacetate. (S)-Malate + NAD+ <=> Oxaloacetate + NADH + H+ (R00342, EC 1.1.1.37). Catalysed by malate dehydrogenase: MDH1 (123851252).

[Further reactions]
* Acetyl-CoA + Oxaloacetate <=> Citrate. ATP + Citrate + CoA <=> ADP + Orthophosphate + Acetyl-CoA + Oxaloacetate (R00352, EC 2.3.3.8). Catalysed by ATP citrate (pro-S)-lyase: ACLY (123854002).
* Oxaloacetate => Phosphoenolpyruvate. GTP + Oxaloacetate <=> GDP + Phosphoenolpyruvate + CO2 (R00431, EC 4.1.1.32). Catalysed by phosphoenolpyruvate carboxykinase (GTP): PCK1 (123851916), PCK2 (123861457).
* Oxaloacetate => Phosphoenolpyruvate. ITP + Oxaloacetate <=> IDP + Phosphoenolpyruvate + CO2 (R00726, EC 4.1.1.32). Catalysed by phosphoenolpyruvate carboxykinase (GTP): PCK1, PCK2.
* Pyruvate => Oxaloacetate. ATP + Pyruvate + HCO3- <=> ADP + Orthophosphate + Oxaloacetate (R00344, EC 6.4.1.1). Catalysed by pyruvate carboxylase: PC (123856911).

The pathway described above: Citrate cycle (TCA cycle) - Mirounga angustirostris (Northern elephant seal)
KEGG pathway mano00020
Class: Metabolism > Carbohydrate metabolism

[Modules complete in this genome]
* Citrate cycle, first carbon oxidation, oxaloacetate => 2-oxoglutarate (M00010)
* Gluconeogenesis, oxaloacetate => fructose-6P (M00003)
* Pyruvate oxidation, pyruvate => acetyl-CoA (M00307)
